Organism: Acer yangbiense. Proteins placed by automatic annotation (unreviewed entries).

Sub-pathway: 4-methyl-5-(2-phosphoethyl)-thiazole from 5-(2-hydroxyethyl)-4-methylthiazole
Step 1 of 1: hydroxyethylthiazole kinase (EC 2.7.1.50). Genes: EZV62_001078 (A0A5C7ITQ3)
  5-(2-hydroxyethyl)-4-methylthiazole + ATP = 4-methyl-5-(2-phosphooxyethyl)-thiazole + ADP + H(+) [RHEA:24212]

Sub-pathway: thiamine phosphate from 4-amino-2-methyl-5-diphosphomethylpyrimidine and 4-methyl-5-(2-phosphoethyl)-thiazole
Step 1 of 1: thiamine phosphate synthase (EC 2.5.1.3); hydroxymethylpyrimidine kinase (EC 2.7.1.49). Genes: EZV62_018981 (A0A5C7HB13)
  2-[(2R,5Z)-2-carboxy-4-methylthiazol-5(2H)-ylidene]ethyl phosphate + 4-amino-2-methyl-5-(diphosphooxymethyl)pyrimidine + 2 H(+) = thiamine phosphate + CO2 + diphosphate [RHEA:47844]
  2-(2-carboxy-4-methylthiazol-5-yl)ethyl phosphate + 4-amino-2-methyl-5-(diphosphooxymethyl)pyrimidine + 2 H(+) = thiamine phosphate + CO2 + diphosphate [RHEA:47848]
  4-methyl-5-(2-phosphooxyethyl)-thiazole + 4-amino-2-methyl-5-(diphosphooxymethyl)pyrimidine + H(+) = thiamine phosphate + diphosphate [RHEA:22328]
  4-amino-5-hydroxymethyl-2-methylpyrimidine + ATP = 4-amino-2-methyl-5-(phosphooxymethyl)pyrimidine + ADP + H(+) [RHEA:23096]

Pathway: thiamine diphosphate biosynthesis (cofactor biosynthesis) in Acer yangbiense.
